IMP biosynthesis via de novo pathway in Sulfurimicrobium lacus

Class: Purine metabolism. Proteins placed by automatic annotation (unreviewed entries).

Sub-pathway: IMP from 5-formamido-1-(5-phospho-D-ribosyl)imidazole-4-carboxamide
Step 1 of 1: IMP cyclohydrolase (EC 3.5.4.10); phosphoribosylaminoimidazolecarboxamide formyltransferase (EC 2.1.2.3). Genes: purH (SKTS_35630, A0A6F8VHV2)
  IMP + H2O = 5-formamido-1-(5-phospho-D-ribosyl)imidazole-4-carboxamide [RHEA:18445]
  (6R)-10-formyltetrahydrofolate + 5-amino-1-(5-phospho-beta-D-ribosyl)imidazole-4-carboxamide = 5-formamido-1-(5-phospho-D-ribosyl)imidazole-4-carboxamide + (6S)-5,6,7,8-tetrahydrofolate [RHEA:22192]

Sub-pathway: N(1)-(5-phospho-D-ribosyl)glycinamide from 5-phospho-alpha-D-ribose 1-diphosphate
Step 1 of 2: amidophosphoribosyltransferase (EC 2.4.2.14). Genes: purF (SKTS_13140, A0A6F8V9P7)
  5-phospho-beta-D-ribosylamine + L-glutamate + diphosphate = 5-phospho-alpha-D-ribose 1-diphosphate + L-glutamine + H2O [RHEA:14905]
Step 2 of 2: phosphoribosylamine--glycine ligase (EC 6.3.4.13). Genes: purD (SKTS_35620, A0A6F8VI18)
  5-phospho-beta-D-ribosylamine + glycine + ATP = N(1)-(5-phospho-beta-D-ribosyl)glycinamide + ADP + phosphate + H(+) [RHEA:17453]

Sub-pathway: N(2)-formyl-N(1)-(5-phospho-D-ribosyl)glycinamide from N(1)-(5-phospho-D-ribosyl)glycinamide (10-formyl THF route)
Step 1 of 1: phosphoribosylglycinamide formyltransferase 1 (EC 2.1.2.2). Genes: purN (SKTS_11190, A0A6F8V8S2)
  N(1)-(5-phospho-beta-D-ribosyl)glycinamide + (6R)-10-formyltetrahydrofolate = N(2)-formyl-N(1)-(5-phospho-beta-D-ribosyl)glycinamide + (6S)-5,6,7,8-tetrahydrofolate + H(+) [RHEA:15053]

Sub-pathway: N(2)-formyl-N(1)-(5-phospho-D-ribosyl)glycinamide from N(1)-(5-phospho-D-ribosyl)glycinamide (formate route)
Step 1 of 1: phosphoribosylglycinamide formyltransferase 2 (EC 6.3.1.21). Genes: purT (SKTS_26830, A0A6F8VFB8)
  N(1)-(5-phospho-beta-D-ribosyl)glycinamide + formate + ATP = N(2)-formyl-N(1)-(5-phospho-beta-D-ribosyl)glycinamide + ADP + phosphate + H(+) [RHEA:24829]

Sub-pathway: 5-amino-1-(5-phospho-D-ribosyl)imidazole from N(2)-formyl-N(1)-(5-phospho-D-ribosyl)glycinamide
Step 1 of 2: phosphoribosylformylglycinamidine synthase (EC 6.3.5.3). Genes: purL (SKTS_24040, A0A6F8VCS2)
  N(2)-formyl-N(1)-(5-phospho-beta-D-ribosyl)glycinamide + L-glutamine + ATP + H2O = 2-formamido-N(1)-(5-O-phospho-beta-D-ribosyl)acetamidine + L-glutamate + ADP + phosphate + H(+) [RHEA:17129]
Step 2 of 2: phosphoribosylformylglycinamidine cyclo-ligase (EC 6.3.3.1). Genes: purM (SKTS_11200, A0A6F8V998)
  2-formamido-N(1)-(5-O-phospho-beta-D-ribosyl)acetamidine + ATP = 5-amino-1-(5-phospho-beta-D-ribosyl)imidazole + ADP + phosphate + H(+) [RHEA:23032]

Sub-pathway: 5-amino-1-(5-phospho-D-ribosyl)imidazole-4-carboxylate from 5-amino-1-(5-phospho-D-ribosyl)imidazole (N5-CAIR route)
Step 2 of 2: 5-(carboxyamino)imidazole ribonucleotide mutase (EC 5.4.99.18). Genes: purE-2_1 (SKTS_03780, A0A6F8V943), purE-2_2 (SKTS_05850, A0A6F8VAB6)
  5-carboxyamino-1-(5-phospho-D-ribosyl)imidazole + H(+) = 5-amino-1-(5-phospho-D-ribosyl)imidazole-4-carboxylate [RHEA:13193]

Sub-pathway: 5-amino-1-(5-phospho-D-ribosyl)imidazole-4-carboxamide from 5-amino-1-(5-phospho-D-ribosyl)imidazole-4-carboxylate
Step 1 of 2: phosphoribosylaminoimidazolesuccinocarboxamide synthase (EC 6.3.2.6). Genes: purC (SKTS_03790, A0A6F8V6N4)
  5-amino-1-(5-phospho-D-ribosyl)imidazole-4-carboxylate + L-aspartate + ATP = (2S)-2-[5-amino-1-(5-phospho-beta-D-ribosyl)imidazole-4-carboxamido]succinate + ADP + phosphate + 2 H(+) [RHEA:22628]
Step 2 of 2: adenylosuccinate lyase (EC 4.3.2.2). Genes: purB (SKTS_28900, A0A6F8VE93)
  (2S)-2-[5-amino-1-(5-phospho-beta-D-ribosyl)imidazole-4-carboxamido]succinate = 5-amino-1-(5-phospho-beta-D-ribosyl)imidazole-4-carboxamide + fumarate [RHEA:23920]
  N(6)-(1,2-dicarboxyethyl)-AMP = fumarate + AMP [RHEA:16853]

Sub-pathway: formate from 10-formyl-5,6,7,8-tetrahydrofolate
Step 1 of 1: formyltetrahydrofolate deformylase (EC 3.5.1.10). Genes: purU (SKTS_28030, A0A6F8VFN7)
  (6R)-10-formyltetrahydrofolate + H2O = (6S)-5,6,7,8-tetrahydrofolate + formate + H(+) [RHEA:19833]
